Organism: Ziziphus jujuba. Proteins placed by automatic annotation (unreviewed entries).

Other members. Genes: LOC107426735 (A0A6P4ATE4), LOC107432517 (A0A6P4BJ60), LOC107411325 (A0A6P6FVY3)

Pathway: protein sumoylation (protein modification) in Ziziphus jujuba.
